Organism: Hydrogenibacillus schlegelii. Proteins placed by automatic annotation (unreviewed entries).

Sub-pathway: L-threonine from L-aspartate
Step 1 of 5: aspartate kinase (EC 2.7.2.4). Genes: SA87_11965 (A0A132N917), SA87_04720 (A0A179IMW2)
  L-aspartate + ATP = 4-phospho-L-aspartate + ADP [RHEA:23776]
Step 2 of 5: aspartate-semialdehyde dehydrogenase (EC 1.2.1.11). Genes: asd (SA87_00315, A0A132NCS7)
  L-aspartate 4-semialdehyde + phosphate + NADP(+) = 4-phospho-L-aspartate + NADPH + H(+) [RHEA:24284]
Step 3 of 5: homoserine dehydrogenase (EC 1.1.1.3). Genes: SA87_07025 (A0A132NEQ6)
  L-homoserine + NADP(+) = L-aspartate 4-semialdehyde + NADPH + H(+) [RHEA:15761]
Step 4 of 5: homoserine kinase (EC 2.7.1.39). Genes: thrB (SA87_05530, A0A179IRA6)
  L-homoserine + ATP = O-phospho-L-homoserine + ADP + H(+) [RHEA:13985]
Step 5 of 5: threonine synthase (EC 4.2.3.1). Genes: SA87_05525 (A0A132MGU4)
  O-phospho-L-homoserine + H2O = L-threonine + phosphate [RHEA:10840]

Pathway: L-threonine biosynthesis (amino-acid biosynthesis) in Hydrogenibacillus schlegelii.
